Organism: Quercus lobata
Source: MapMan bin assignment (PLAZA 5.0)

Subgroup 1 (10):
- LOC115959823 (probably inactive leucine-rich repeat receptor-like protein kinase At5g48380)
- LOC115962436 (probably inactive leucine-rich repeat receptor-like protein kinase At5g48380)
- LOC115965214 (probably inactive leucine-rich repeat receptor-like protein kinase At5g48380)
- LOC115976770 (Leucine-rich repeat protein kinase family protein)
- LOC115978668 (probable inactive receptor kinase At1g27190)
- QL01p052074
- QL10p017685
- QL10p063400
- QL10p063416
- QL10p063470

Subgroup 2 (14):
- LOC115987012 (leucine-rich repeat receptor protein kinase EMS1-like)
- EMS1 (Leucine-rich repeat transmembrane protein kinase)
- PSY1R (Leucine-rich receptor-like protein kinase family protein)
- PSKR2 (phytosylfokine-alpha receptor 2)
- BRL2 (BRI1-like 2)
- BRI1 (Leucine-rich receptor-like protein kinase family protein)
- LOC115973423 (probable LRR receptor-like serine/threonine-protein kinase At1g74360)
- PSKR1 (phytosulfokin receptor 1)
- BRL1 (BRI1 like)
- QL04p072688
- LOC115975528 (putative serine/threonine-protein kinase)
- LOC115973422 (probable LRR receptor-like serine/threonine-protein kinase At1g74360)
- LOC115963259 (probable LRR receptor-like serine/threonine-protein kinase At1g74360)
- LOC115963147 (probable LRR receptor-like serine/threonine-protein kinase At1g74360)

Subgroup 3 (2):
LOC115975410 LOC115953298

MapMan bin: Protein modification > phosphorylation > TKL protein kinase superfamily > LRR-X protein kinase families
Identifier: 18.4.1.10
Parent bin: Protein modification > phosphorylation > TKL protein kinase superfamily
Child terms with annotated genes: Protein modification > phosphorylation > TKL protein kinase superfamily > LRR-X protein kinase families > protein kinase (LRR-Xa) (10); Protein modification > phosphorylation > TKL protein kinase superfamily > LRR-X protein kinase families > protein kinase (LRR-Xb) (14); Protein modification > phosphorylation > TKL protein kinase superfamily > LRR-X protein kinase families > protein kinase (LRR-Xc) (2)
